AGORA2 Slackia piriformis YIT 12062: Vitamin B2 metabolism
Organism: Slackia piriformis YIT 12062
3 reactions and 3 genes.

1. GTP diphosphokinase, EC 2.7.6.5
   ATP + GTP => AMP + Guanosine 3-diphosphate 5-triphosphate + H+  (cytosol)
   Genes: g.27488.CDS.1471 or g.27488.CDS.808
   MetaNetX MNXR69192

2. Riboflavin Kinase, EC 2.7.1.26
   ATP + Riboflavin => ADP + FMN + H+  (cytosol)
   Genes: 742818.3.1081_17_19.peg
   KEGG R00549; MetaNetX MNXR103429

3. FMN Adenylyltransferase, EC 2.7.7.2
   ATP + FMN + H+ => FAD + Diphosphate  (cytosol)
   Genes: 742818.3.1081_17_19.peg
   Rhea 17240; KEGG R00161; MetaNetX MNXR95501